EMBL GEMs Mesoflavibacter zeaxanthinifaciens S86: Riboflavin metabolism
Organism: Mesoflavibacter zeaxanthinifaciens S86
3 reactions and 3 genes.
The model file names no subsystems; reactions are grouped by the subsystem or pathway that their identifiers have in BiGG, VMH, KEGG or MetaCyc, so a group may be only a fragment of its pathway.

1. ACP1 FMN (ACP1_FMN), EC 3.1.3.2
   FMN + H2O → Phosphate + Riboflavin  (cytosol)
   Genes: WP_010518247.1

2. GTP cyclohydrolase II (GTPCII)
   GTP + 3 H2O → Formate + 2 H+ + Diphosphate + 2 5 Diamino 6 hydroxy 4 5 phosphoribosylamino pyrimidine  (cytosol)
   Genes: WP_010516561.1

3. Diaminohydroxyphosphoribosylaminopyrimidine deaminase (DHPPDA)
   H+ + H2O + 2 5 Diamino 6 hydroxy 4 5 phosphoribosylamino pyrimidine → 5-Amino-6-(5'-phosphoribosylamino)uracil + Ammonium  (cytosol)
   Genes: WP_010518003.1

Genes: WP_010518247.1, WP_010518003.1, WP_010516561.1